# Pantothenate and CoA biosynthesis - Litorilituus sediminis
KEGG pathway lsd00770
Organism: Litorilituus sediminis (Prokaryotes > Bacteria > other Gammaproteobacteria > Litorilituus)
Derived from the reference map by orthology, which does not show that the pathway is active here.
Only part of this genome's gene assignments is listed here.
Class: Metabolism > Metabolism of cofactors and vitamins

## Coenzyme A biosynthesis, pantothenate => CoA (module M00120, complete in this genome)
Step 1: Pantothenate => D-4'-Phosphopantothenate. ATP + Pantothenate <=> ADP + D-4'-Phosphopantothenate (R03018, EC 2.7.1.33). Catalysed by type III pantothenate kinase: EMK97_09895.
Step 2: D-4'-Phosphopantothenate => (R)-4'-Phosphopantothenoyl-L-cysteine. CTP + D-4'-Phosphopantothenate + L-Cysteine <=> CMP + Diphosphate + (R)-4'-Phosphopantothenoyl-L-cysteine (R04231, EC 6.3.2.5). Catalysed by phosphopantothenoylcysteine decarboxylase / phosphopantothenate---cysteine ligase: coaBC (EMK97_12125).
Step 3: (R)-4'-Phosphopantothenoyl-L-cysteine => Pantetheine 4'-phosphate. (R)-4'-Phosphopantothenoyl-L-cysteine <=> Pantetheine 4'-phosphate + CO2 (R03269, EC 4.1.1.36). Catalysed by phosphopantothenoylcysteine decarboxylase / phosphopantothenate---cysteine ligase: coaBC.
Step 4: Pantetheine 4'-phosphate <=> Dephospho-CoA. ATP + Pantetheine 4'-phosphate <=> Diphosphate + Dephospho-CoA (R03035, EC 2.7.7.3). Catalysed by pantetheine-phosphate adenylyltransferase: EMK97_12170.
Step 5: Dephospho-CoA => CoA. ATP + Dephospho-CoA <=> ADP + CoA (R00130, EC 2.7.1.24). Catalysed by dephospho-CoA kinase: EMK97_14220.

## Pantothenate biosynthesis, valine/L-aspartate => pantothenate (module M00119, partly present)
Step 1: L-Valine <=> 3-Methyl-2-oxobutanoic acid. L-Valine + 2-Oxoglutarate <=> 3-Methyl-2-oxobutanoic acid + L-Glutamate (R01214, EC 2.6.1.42). Catalysed by branched-chain amino acid aminotransferase: EMK97_10440.
Step 2: 3-Methyl-2-oxobutanoic acid => 2-Dehydropantoate. 5,10-Methylenetetrahydrofolate + 3-Methyl-2-oxobutanoic acid + H2O <=> Tetrahydrofolate + 2-Dehydropantoate (R01226, EC 2.1.2.11). Catalysed by 3-methyl-2-oxobutanoate hydroxymethyltransferase: panB (EMK97_08515).
Step 3: 2-Dehydropantoate <=> (R)-Pantoate. (R)-Pantoate + NADP+ <=> 2-Dehydropantoate + NADPH + H+ (R02472, EC 1.1.1.169). Catalysed by 2-dehydropantoate 2-reductase: EMK97_15790.
Step 4: New starting compound: L-Aspartate => beta-Alanine. L-Aspartate <=> beta-Alanine + CO2 (R00489, EC 4.1.1.11). Catalysed by aspartate 1-decarboxylase: panP (EMK97_08525).
Step 5: (R)-Pantoate + beta-Alanine => Pantothenate. ATP + (R)-Pantoate + beta-Alanine <=> AMP + Diphosphate + Pantothenate (R02473, EC 6.3.2.1). Catalysed by pantoate--beta-alanine ligase: EMK97_08520.

## Further reactions
  Pantetheine 4'-phosphate <=> Dephospho-CoA. Dephospho-CoA + H2O <=> Pantetheine 4'-phosphate + AMP (R03036, EC 3.6.1.9). Catalysed by nucleoside triphosphate diphosphatase: EMK97_15905.
  CoA + Apo-[acyl-carrier protein] => Acyl-carrier protein + Adenosine 3',5'-bisphosphate. CoA + Apo-[acyl-carrier protein] <=> Adenosine 3',5'-bisphosphate + Acyl-carrier protein (R01625, EC 2.7.8.7). Catalysed by holo-[acyl-carrier protein] synthase: EMK97_15880.
  Pyruvate => (S)-2-Acetolactate. (S)-2-Acetolactate + CO2 <=> 2 Pyruvate (R00226, EC 2.2.1.6). Catalysed by acetolactate synthase I/II/III large subunit: EMK97_04455, EMK97_10430, EMK97_15360, EMK97_16465; acetolactate synthase I/III small subunit: ilvN (EMK97_04460); acetolactate synthase II small subunit: ilvM (EMK97_10435).
  (S)-2-Acetolactate => (R)-2,3-Dihydroxy-3-methylbutanoate. (R)-2,3-Dihydroxy-3-methylbutanoate + NADP+ <=> (S)-2-Acetolactate + NADPH + H+ (R04439, EC 1.1.1.86). Catalysed by ketol-acid reductoisomerase: EMK97_10415.
  (R)-2,3-Dihydroxy-3-methylbutanoate => 3-Methyl-2-oxobutanoic acid. (R)-2,3-Dihydroxy-3-methylbutanoate <=> 3-Methyl-2-oxobutanoic acid + H2O (R04441, EC 4.2.1.9). Catalysed by dihydroxy-acid dehydratase: EMK97_10445.
  Pantetheine => Pantetheine 4'-phosphate. ATP + Pantetheine <=> ADP + Pantetheine 4'-phosphate (R02971, EC 2.7.1.33). Catalysed by type III pantothenate kinase: EMK97_09895.
  N-((R)-Pantothenoyl)-L-cysteine => (R)-4'-Phosphopantothenoyl-L-cysteine. ATP + N-((R)-Pantothenoyl)-L-cysteine <=> ADP + (R)-4'-Phosphopantothenoyl-L-cysteine (R04391, EC 2.7.1.33). Catalysed by type III pantothenate kinase: EMK97_09895.

## Modules complete in this genome
  Valine/isoleucine biosynthesis, pyruvate => valine / 2-oxobutanoate => isoleucine (M00019)
  Coenzyme A biosynthesis, pantothenate => CoA (M00120)
